RNA processing > RNA modification > pseudouridylation
Saccharum spontaneum, MapMan bin assignment (PLAZA 5.0)

Identifier: 16.5.3
Parent bin: RNA processing > RNA modification
Child terms with annotated genes: RNA processing > RNA modification > pseudouridylation > tRNA pseudouridine synthase (TruA) (15); RNA processing > RNA modification > pseudouridylation > tRNA pseudouridine synthase (TruB) (5); RNA processing > RNA modification > pseudouridylation > tRNA pseudouridine synthase (TruD) (7); RNA processing > RNA modification > pseudouridylation > dual-specificity tRNA/rRNA pseudouridine synthase (RluA) (19)

RNA processing > RNA modification > pseudouridylation > tRNA pseudouridine synthase (TruA) (15):
Sspon.01G0009230-2B, Sspon.01G0009230-1A, Sspon.01G0039910-1B, Sspon.04G0032500-1C, Sspon.08G0004280-1A, Sspon.04G0031850-2D, Sspon.04G0032500-2D, Sspon.08G0004280-2B, Sspon.04G0031850-1C, Sspon.01G0009230-1P, Sspon.08G0004280-3C, Sspon.04G0031850-1P, Sspon.07G0020250-1A, Sspon.07G0020250-2B, Sspon.01G0009230-3D

RNA processing > RNA modification > pseudouridylation > tRNA pseudouridine synthase (TruB) (5):
Sspon.07G0027710-1B, Sspon.07G0027710-1P, Sspon.07G0027710-2C, Sspon.07G0027710-2P, Sspon.07G0027710-3D

RNA processing > RNA modification > pseudouridylation > tRNA pseudouridine synthase (TruD) (7):
Sspon.02G0002890-1A Sspon.02G0002890-2B Sspon.02G0002890-3C Sspon.07G0000790-2C Sspon.07G0000800-1A Sspon.07G0000800-2B Sspon.07G0000820-1A

RNA processing > RNA modification > pseudouridylation > dual-specificity tRNA/rRNA pseudouridine synthase (RluA) (19):
- Sspon.01G0039130-1B
- Sspon.02G0028560-1A
- Sspon.02G0028560-2C
- Sspon.02G0039720-2C
- Sspon.02G0039720-3D
- Sspon.04G0011520-1A
- Sspon.04G0011520-2B
- Sspon.04G0011520-4D
- Sspon.06G0002180-1A
- Sspon.06G0002180-1T
- Sspon.06G0002180-2B
- Sspon.06G0002180-3C
- Sspon.06G0002180-4D
- Sspon.06G0014170-1A
- Sspon.08G0001140-2B
- Sspon.08G0001140-3D
- Sspon.08G0001340-1A
- Sspon.08G0001340-1P
- Sspon.08G0001340-2C
